Cell cycle organisation > organelle division > plastid division > peptidoglycan system > GlcNAc:UDP-N-acetylmuramic acid pentapeptide-PP-undecaprenol formation
Olea europaea, MapMan bin assignment (PLAZA 5.0)

Identifier: 13.6.1.8.3
Parent bin: Cell cycle organisation > organelle division > plastid division > peptidoglycan system
Child terms with annotated genes: Cell cycle organisation > organelle division > plastid division > peptidoglycan system > GlcNAc:UDP-N-acetylmuramic acid pentapeptide-PP-undecaprenol formation > enzyme MraY (1); Cell cycle organisation > organelle division > plastid division > peptidoglycan system > GlcNAc:UDP-N-acetylmuramic acid pentapeptide-PP-undecaprenol formation > enzyme MurG (1)

Cell cycle organisation > organelle division > plastid division > peptidoglycan system > GlcNAc:UDP-N-acetylmuramic acid pentapeptide-PP-undecaprenol formation > enzyme MraY (1):
Oeu052380.1

Cell cycle organisation > organelle division > plastid division > peptidoglycan system > GlcNAc:UDP-N-acetylmuramic acid pentapeptide-PP-undecaprenol formation > enzyme MurG (1):
Oeu017513.1
